Pathway: Fluorobenzoate degradation - Mesorhizobium maamorense
KEGG pathway meor00364
Organism: Mesorhizobium maamorense (Prokaryotes > Bacteria > Alphaproteobacteria > Mesorhizobium)
Derived from the reference map by orthology, which does not show that the pathway is active here.
Only part of this genome's gene assignments is listed here.
Class: Metabolism > Xenobiotics biodegradation and metabolism

## Reactions
* Bromoxynil => 3,5-Dibromo-4-hydroxybenzamide. Bromoxynil + H2O <=> 3,5-Dibromo-4-hydroxybenzamide (R07780, EC 4.2.1.84). Catalysed by nitrile hydratase subunit alpha: nthA (ACIU1A_14115); nitrile hydratase subunit beta: nthB (ACIU1A_14110).
